L-arginine biosynthesis in Streptomyces tsukubensis NRRL18488

Class: Amino-acid biosynthesis. Proteins placed by automatic annotation (unreviewed entries).

Sub-pathway: N(2)-acetyl-L-ornithine from L-glutamate
Step 1 of 4: amino-acid N-acetyltransferase (EC 2.3.1.1); glutamate N-acetyltransferase (EC 2.3.1.35). Genes: argJ (STSU_029180, I2MVG9)
  L-glutamate + acetyl-CoA = N-acetyl-L-glutamate + CoA + H(+) [RHEA:24292]
  N(2)-acetyl-L-ornithine + L-glutamate = N-acetyl-L-glutamate + L-ornithine [RHEA:15349]
Step 2 of 4: acetylglutamate kinase (EC 2.7.2.8). Genes: argB (STSU_029185, I2MVH0)
  N-acetyl-L-glutamate + ATP = N-acetyl-L-glutamyl 5-phosphate + ADP [RHEA:14629]
Step 3 of 4: N-acetyl-gamma-glutamyl-phosphate reductase (EC 1.2.1.38). Genes: argC (STSU_029175, I2MVG8)
  N-acetyl-L-glutamate 5-semialdehyde + phosphate + NADP(+) = N-acetyl-L-glutamyl 5-phosphate + NADPH + H(+) [RHEA:21588]
Step 4 of 4: acetylornithine transaminase (EC 2.6.1.11). Genes: argD (STSU_029190, I2MVH1)
  N(2)-acetyl-L-ornithine + 2-oxoglutarate = N-acetyl-L-glutamate 5-semialdehyde + L-glutamate [RHEA:18049]

Sub-pathway: carbamoyl phosphate from bicarbonate
Step 1 of 1: carbamoyl-phosphate synthase (glutamine-hydrolyzing) (EC 6.3.5.5). Genes: carA (STSU_029665, I2MV78)
  hydrogencarbonate + L-glutamine + 2 ATP + H2O = carbamoyl phosphate + L-glutamate + 2 ADP + phosphate + 2 H(+) [RHEA:18633]
  L-glutamine + H2O = L-glutamate + NH4(+) [RHEA:15889]
Step 1 of 1: carbamoyl-phosphate synthase (glutamine-hydrolyzing) (EC 6.3.5.5); carbamoyl-phosphate synthase (ammonia) (EC 6.3.4.16). Genes: carB (STSU_029670, I2MV79)
  hydrogencarbonate + L-glutamine + 2 ATP + H2O = carbamoyl phosphate + L-glutamate + 2 ADP + phosphate + 2 H(+) [RHEA:18633]
  hydrogencarbonate + NH4(+) + 2 ATP = carbamoyl phosphate + 2 ADP + phosphate + 2 H(+) [RHEA:18029]

Sub-pathway: L-arginine from L-ornithine and carbamoyl phosphate
Step 2 of 3: argininosuccinate synthase (EC 6.3.4.5). Genes: argG (STSU_029205, I2MVH4)
  L-citrulline + L-aspartate + ATP = 2-(N(omega)-L-arginino)succinate + AMP + diphosphate + H(+) [RHEA:10932]
Step 3 of 3: argininosuccinate lyase (EC 4.3.2.1). Genes: argH (STSU_029210, I2MVH5)
  2-(N(omega)-L-arginino)succinate = fumarate + L-arginine [RHEA:24020]

Not placed at a step:
Other members. Genes: STSU_003465 (I2NA54), argR (STSU_029195, A0A7G3URP0)
